One subsystem of EMBL GEMs Actibacterium mucosum KCTC 23349, a genome-scale metabolic model of Actibacterium mucosum KCTC 23349: 28 reactions and 23 genes.
The model file names no subsystems; reactions are grouped by the subsystem or pathway that their identifiers have in BiGG, VMH, KEGG or MetaCyc, so a group may be only a fragment of its pathway.

1. Calcium / sodium antiporter (1:1)
   Calcium [cytosol] + Sodium [periplasm] <=> Sodium [cytosol] + Calcium [periplasm]
   Genes: WP_035262458.1

2. Cadmium (+2) transport in via permease (no H+)
   Cadmium [periplasm] => Cadmium [cytosol]
   Genes: WP_081805371.1

3. Chloride transport out via proton antiport (2:1) (periplasm)
   H+ [cytosol] + 2 Chloride [periplasm] => 2 Chloride [cytosol] + H+ [periplasm]

4. Cobalt transport in via permease (no H+)
   Co2+ [periplasm] => Co2+ [cytosol]
   Genes: WP_081805371.1

5. Cuprous Oxidase (Cu+1), EC 1.16.3
   4 Cu+ + 4 H+ + O2 => 4 Cu2+ + 2 H2O  (periplasm)
   Genes: WP_035257147.1 or WP_035262746.1

6. Copper transport in via permease (no H+)
   Cu2+ [periplasm] => Cu2+ [cytosol]
   Genes: WP_081805371.1

7. Copper (Cu+2) ABC transporter (periplasm), EC 3.6.3.4
   ATP [cytosol] + Cu2+ [cytosol] + H2O [cytosol] => ADP [cytosol] + H+ [cytosol] + Phosphate [cytosol] + Cu2+ [periplasm]
   Genes: WP_035258035.1

8. FMNH2-dependent monooxygenase, EC 1.14.14.5
   Reduced FMN + Isethionic acid + O2 => FMN + Glycolaldehyde + H+ + H2O + Sulfite  (cytosol)
   Genes: WP_035256450.1

9. FMNH2-dependent monooxygenase (methanesulfonate), EC 1.14.14.5
   Reduced FMN + Methanesulfonate + O2 => Formaldehyde + FMN + H+ + H2O + Sulfite  (cytosol)
   Genes: WP_035256450.1

10. FMNH2-dependent monooxygenase (ethanesulfonate)
   Ethanesulfonate + Reduced FMN + O2 => Acetaldehyde + FMN + H+ + H2O + Sulfite  (cytosol)
   Genes: WP_035256450.1

11. FMNH2-dependent monooxygenase (butanesulfonate), EC 1.14.14.5
   Butanesulfonate + Reduced FMN + O2 => Butanal + FMN + H+ + H2O + Sulfite  (cytosol)
   Genes: WP_035256450.1

12. FMNH2-dependent monooxygenase (sulfoacetate)
   Reduced FMN + O2 + Sulfoacetate => FMN + Glyoxylate + H+ + H2O + Sulfite  (cytosol)
   Genes: WP_035256450.1

13. Iron (+2) transport in via permease (no H+)
   Fe2+ [periplasm] => Fe2+ [cytosol]
   Genes: WP_081805371.1

14. Ferroxidase, EC 1.16.3.1
   4 Fe2+ + 4 H+ + O2 => 4 Fe3+ + 2 H2O  (periplasm)
   Genes: WP_035257147.1 or WP_035262746.1

15. Iron (III) transport via ABC system (periplasm to cytoplasm), EC 3.6.3.30
   ATP [cytosol] + H2O [cytosol] + Fe3+ [periplasm] => ADP [cytosol] + Fe3+ [cytosol] + H+ [cytosol] + Phosphate [cytosol]
   Genes: WP_035256816.1 and WP_035258187.1 and WP_035259385.1

16. Manganese transport in via permease (no H+)
   Mn2+ [periplasm] => Mn2+ [cytosol]
   Genes: WP_081805371.1

17. Manganese Mn2 transport via ABC system periplasm, EC 3.6.3.35
   ATP [cytosol] + H2O [cytosol] + Mn2+ [periplasm] => ADP [cytosol] + H+ [cytosol] + Mn2+ [cytosol] + Phosphate [cytosol]
   Genes: WP_035258067.1 and WP_035258070.1 and WP_035258072.1 and WP_035258073.1

18. Molybdate transport via ABC system (periplasm), EC 3.6.3.29
   ATP [cytosol] + H2O [cytosol] + Molybdate [periplasm] => ADP [cytosol] + H+ [cytosol] + Molybdate [cytosol] + Phosphate [cytosol]

19. Sodium proton antiporter (H:NA is 2) (periplasm)
   Sodium [cytosol] + 2 H+ [periplasm] => 2 H+ [cytosol] + Sodium [periplasm]
   Genes: WP_035256345.1 or WP_035256599.1

20. Sodium transport out via proton antiport (cytoplasm to periplasm)
   Sodium [cytosol] + H+ [periplasm] => H+ [cytosol] + Sodium [periplasm]
   Genes: WP_035256584.1 or WP_035256836.1 or WP_035257162.1 or WP_035259540.1

21. Ammonia reversible transport (periplasm)
   Ammonium [periplasm] <=> Ammonium [cytosol]
   Genes: WP_035257071.1 (can also be spontaneous)

22. Nickle (Ni+2) transport out via proton antiport (periplasm)
   Nickel [cytosol] + H+ [periplasm] => H+ [cytosol] + Nickel [periplasm]

23. O2 transport via diffusion (periplasm)
   O2 [periplasm] <=> O2 [cytosol]
   Genes: none (spontaneous)

24. Phosphate transport via ABC system (uptake, periplasm), EC 3.6.3.27
   ATP [cytosol] + H2O [cytosol] + Phosphate [periplasm] => ADP [cytosol] + H+ [cytosol] + 2 Phosphate [cytosol]

25. Sulfate transport in via proton symport (periplasm to cytoplasm)
   H+ [periplasm] + Sulfate [periplasm] => H+ [cytosol] + Sulfate [cytosol]

26. Zinc transport in via permease (no H+)
   Zinc [periplasm] => Zinc [cytosol]
   Genes: WP_081805371.1

27. Potassium transport in via proton symport (periplasm)
   H+ [periplasm] + Potassium [periplasm] => H+ [cytosol] + Potassium [cytosol]
   Genes: WP_035257093.1 or (WP_035257093.1 and WP_035262388.1)

28. Potassium transport out via proton antiport (periplasm)
   Potassium [cytosol] + H+ [periplasm] => H+ [cytosol] + Potassium [periplasm]
   Genes: WP_035255999.1 or WP_035256584.1 or WP_035257162.1 or WP_035259540.1

Genes: WP_035262458.1, WP_081805371.1, WP_035257147.1, WP_035262746.1, WP_035258035.1, WP_035256450.1, WP_035256816.1, WP_035258187.1, WP_035259385.1, WP_035257093.1, WP_035262388.1, WP_035255999.1, WP_035256584.1, WP_035257162.1, WP_035259540.1, WP_035258067.1, WP_035258070.1, WP_035258072.1, WP_035258073.1, WP_035256345.1, WP_035256599.1, WP_035256836.1, WP_035257071.1

Subsystem: Inorganic Ion Transport and Metabolism